Organism: Spirodela polyrhiza
Source: MapMan bin assignment (MapMan store resource 545)

Genes assigned to this bin (1):
- spipo20g0010000

MapMan bin: RNA processing > RNA export > receptor-mediated nuclear transport > nuclear transport receptor activities > tRNA export karyopherin (XPOT)
Identifier: 16.3.1.1.1
Parent bin: RNA processing > RNA export > receptor-mediated nuclear transport > nuclear transport receptor activities
